RNA biosynthesis > RNA polymerase II-dependent transcription > RNA polymerase-II phosphorylation/dephosphorylation
Micromonas commoda, MapMan bin assignment (PLAZA 5.0)

Identifier: 15.3.2
Parent bin: RNA biosynthesis > RNA polymerase II-dependent transcription
Child terms with annotated genes: RNA biosynthesis > RNA polymerase II-dependent transcription > RNA polymerase-II phosphorylation/dephosphorylation > CTDK-I protein kinase complex (1); RNA biosynthesis > RNA polymerase II-dependent transcription > RNA polymerase-II phosphorylation/dephosphorylation > group-III phosphatase (1)

RNA biosynthesis > RNA polymerase II-dependent transcription > RNA polymerase-II phosphorylation/dephosphorylation > CTDK-I protein kinase complex (1):
- MCO01G239

RNA biosynthesis > RNA polymerase II-dependent transcription > RNA polymerase-II phosphorylation/dephosphorylation > group-III phosphatase (1):
MCO12G163
